Isopentenyl diphosphate biosynthesis via DXP pathway in Pseudoteredinibacter isoporae

Class: Isoprenoid biosynthesis. Proteins placed by automatic annotation (unreviewed entries).

Sub-pathway: isopentenyl diphosphate from 1-deoxy-D-xylulose 5-phosphate
Step 1 of 6: 1-deoxy-D-xylulose-5-phosphate reductoisomerase (EC 1.1.1.267). Genes: dxr (HNR48_002608, A0A7X0JV61)
  2-C-methyl-D-erythritol 4-phosphate + NADP(+) = 1-deoxy-D-xylulose 5-phosphate + NADPH + H(+) [RHEA:13717]
Step 2 of 6: 2-C-methyl-D-erythritol 4-phosphate cytidylyltransferase (EC 2.7.7.60). Genes: ispD (HNR48_001724, A0A7X0MV80)
  2-C-methyl-D-erythritol 4-phosphate + CTP + H(+) = 4-CDP-2-C-methyl-D-erythritol + diphosphate [RHEA:13429]
Step 3 of 6: 4-(cytidine 5'-diphospho)-2-C-methyl-D-erythritol kinase (EC 2.7.1.148). Genes: ispE (HNR48_001077, A0A7X0JS45)
  4-CDP-2-C-methyl-D-erythritol + ATP = 4-CDP-2-C-methyl-D-erythritol 2-phosphate + ADP + H(+) [RHEA:18437]
Step 4 of 6: 2-C-methyl-D-erythritol 2,4-cyclodiphosphate synthase (EC 4.6.1.12). Genes: ispF (HNR48_001725, A0A7X0MXY6)
  4-CDP-2-C-methyl-D-erythritol 2-phosphate = 2-C-methyl-D-erythritol 2,4-cyclic diphosphate + CMP [RHEA:23864]
Step 5 of 6: (E)-4-hydroxy-3-methylbut-2-enyl-diphosphate synthase (flavodoxin) (EC 1.17.7.3). Genes: ispG (HNR48_003447, A0A7X0JVP9)
  (2E)-4-hydroxy-3-methylbut-2-enyl diphosphate + oxidized [flavodoxin] + H2O + 2 H(+) = 2-C-methyl-D-erythritol 2,4-cyclic diphosphate + reduced [flavodoxin] [RHEA:43604]
Step 6 of 6: 4-hydroxy-3-methylbut-2-enyl diphosphate reductase (EC 1.17.7.4). Genes: ispH (HNR48_001184, A0A7X0MUQ3)
  dimethylallyl diphosphate + 2 oxidized [2Fe-2S]-[ferredoxin] + H2O = (2E)-4-hydroxy-3-methylbut-2-enyl diphosphate + 2 reduced [2Fe-2S]-[ferredoxin] + 2 H(+) [RHEA:24825]
  isopentenyl diphosphate + 2 oxidized [2Fe-2S]-[ferredoxin] + H2O = (2E)-4-hydroxy-3-methylbut-2-enyl diphosphate + 2 reduced [2Fe-2S]-[ferredoxin] + 2 H(+) [RHEA:24488]
